Metabolic network seed_Seed272634_1 of Mycoplasma pneumoniae (strain ATCC 29342 / M129 / Subtype 1) (Mycoplasmoides pneumoniae): one group of reactions.

- Sedoheptulose-7-phosphate:D-glyceraldehyde-3-phosphate glycolaldehyde transferase (rxn01200): alpha-D-ribofuranose 5-phosphate + D-xylulose 5-phosphate <=> D-glyceraldehyde 3-phosphate + 2 H(+) + D-sedoheptulose 7-phosphate [cytoplasm]. Genes: peg.82
- D-Fructose 6-phosphate:D-glyceraldehyde-3-phosphate glycolaldehyde transferase (rxn00785): beta-D-fructose 6-phosphate + D-glyceraldehyde 3-phosphate <=> D-xylulose 5-phosphate + D-erythrose 4-phosphate [cytoplasm]. Genes: peg.82

Group: Transferases: transferring aldehyde or ketonic groups (EC 2.2)
